Organism: Oryza sativa Japonica Group
Source: PlantRegMap (part 1 of 3)
Method: promoter motif matches that lie in conserved elements or pass the FunTFBS conservation filter

Targets with a functional binding site (FunTFBS) (1309):
LOC_Os09g20760, LOC_Os03g14270, LOC_Os03g39640, LOC_Os06g09950, LOC_Os02g13320, LOC_Os11g22290, LOC_Os02g51830, LOC_Os06g23800, LOC_Os07g25680, LOC_Os06g20190, LOC_Os12g06510, LOC_Os08g05280, LOC_Os02g57330, LOC_Os03g42480, LOC_Os12g13180, LOC_Os07g47520, LOC_Os11g27680, LOC_Os04g32760, LOC_Os02g19040, LOC_Os02g49080, LOC_Os06g07869, LOC_Os01g42070, LOC_Os07g39730, LOC_Os01g64790, LOC_Os07g10660,
LOC_Os12g07680, LOC_Os04g43140, LOC_Os06g42620, LOC_Os12g41150, LOC_Os01g37220, LOC_Os05g05560, LOC_Os11g12590, LOC_Os07g05890, LOC_Os02g24134, LOC_Os01g68524, LOC_Os05g46210, LOC_Os12g30610, LOC_Os02g08060, LOC_Os11g38550, LOC_Os06g13020, LOC_Os11g03080, LOC_Os11g38390, LOC_Os12g21810, LOC_Os08g35130, LOC_Os08g19930, LOC_Os01g55590, LOC_Os06g27920, LOC_Os01g07060, LOC_Os11g19900, LOC_Os07g25380,
LOC_Os01g69900, LOC_Os03g50500, LOC_Os03g61600, LOC_Os07g43510, LOC_Os10g32780, LOC_Os07g13870, LOC_Os05g08950, LOC_Os04g51140, LOC_Os08g44310, LOC_Os08g37960, LOC_Os09g14880, LOC_Os04g22420, LOC_Os01g09720, LOC_Os02g48950, LOC_Os05g37730, LOC_Os03g05570, LOC_Os03g52780, LOC_Os05g44210, LOC_Os05g44916, LOC_Os03g11280, LOC_Os10g25250, LOC_Os01g60480, LOC_Os11g42450, LOC_Os02g44530, LOC_Os09g15280,
LOC_Os11g11750, LOC_Os05g13790, LOC_Os01g14860, LOC_Os03g57290, LOC_Os12g18670, LOC_Os05g02050, LOC_Os06g14770, LOC_Os11g07620, LOC_Os09g02330, LOC_Os03g28400, LOC_Os03g06960, LOC_Os03g53280, LOC_Os05g14100, LOC_Os01g23660, LOC_Os04g52560, LOC_Os10g30210, LOC_Os05g50654, LOC_Os12g22870, LOC_Os04g08792, LOC_Os12g25190, LOC_Os07g24140, LOC_Os09g24440, LOC_Os01g59090, LOC_Os12g02550, LOC_Os04g55700,
LOC_Os06g12490, LOC_Os03g62400, LOC_Os12g13530, LOC_Os10g27174, LOC_Os06g45570, LOC_Os05g06250, LOC_Os08g36840, LOC_Os07g33570, LOC_Os12g08720, LOC_Os12g41634, LOC_Os10g22770, LOC_Os08g42380, LOC_Os02g54290, LOC_Os01g23180, LOC_Os06g39520, LOC_Os01g18680, LOC_Os01g55740, LOC_Os09g39790, LOC_Os11g25030, LOC_Os05g14440, LOC_Os10g34820, LOC_Os12g04000, LOC_Os07g39530, LOC_Os01g72210, LOC_Os06g08510,
LOC_Os02g02030, LOC_Os06g03920, LOC_Os01g47450, LOC_Os09g37290, LOC_Os11g04050, LOC_Os12g38610, LOC_Os03g03470, LOC_Os12g07870, LOC_Os01g12500, LOC_Os06g07590, LOC_Os10g42520, LOC_Os07g44630, LOC_Os07g05960, LOC_Os07g43080, LOC_Os03g05040, LOC_Os01g58470, LOC_Os04g39590, LOC_Os07g26540, LOC_Os07g28360, LOC_Os05g41710, LOC_Os03g46040, LOC_Os05g14840, LOC_Os12g22670, LOC_Os01g42630, LOC_Os08g28740,
LOC_Os02g17450, LOC_Os11g14690, LOC_Os11g26280, LOC_Os02g58500, LOC_Os03g58180, LOC_Os03g62200, LOC_Os07g24090, LOC_Os06g17460, LOC_Os06g13520, LOC_Os06g49520, LOC_Os05g19940, LOC_Os12g02980, LOC_Os12g09680, LOC_Os03g58590, LOC_Os05g04180, LOC_Os11g47260, LOC_Os01g46710, LOC_Os04g14980, LOC_Os09g21510, LOC_Os03g21310, LOC_Os01g10810, LOC_Os02g52934, LOC_Os06g06900, LOC_Os11g47494, LOC_Os10g34570,
LOC_Os05g28020, LOC_Os01g16890, LOC_Os11g27980, LOC_Os07g40510, LOC_Os06g08740, LOC_Os02g14500, LOC_Os02g42710, LOC_Os11g41820, LOC_Os01g74550, LOC_Os03g35420, LOC_Os05g46220, LOC_Os04g51680, LOC_Os01g28930, LOC_Os08g13860, LOC_Os03g06780, LOC_Os01g61300, LOC_Os08g44420, LOC_Os03g16600, LOC_Os03g16660, LOC_Os07g25560, LOC_Os02g55150, LOC_Os02g03030, LOC_Os01g13660, LOC_Os08g06830, LOC_Os01g73420,
LOC_Os01g58140, LOC_Os06g14860, LOC_Os04g55480, LOC_Os02g13910, LOC_Os11g26210, LOC_Os06g10690, LOC_Os07g31440, LOC_Os02g43519, LOC_Os07g22840, LOC_Os03g07270, LOC_Os05g04220, LOC_Os03g05420, LOC_Os01g12920, LOC_Os06g30770, LOC_Os05g46550, LOC_Os12g43730, LOC_Os04g15780, LOC_Os05g05890, LOC_Os06g07090, LOC_Os03g60630, LOC_Os03g63440, LOC_Os11g22230, LOC_Os04g55450, LOC_Os04g02940, LOC_Os06g20050,
LOC_Os01g01580, LOC_Os04g40320, LOC_Os03g22410, LOC_Os07g01920, LOC_Os12g05370, LOC_Os01g67550, LOC_Os01g14890, LOC_Os11g18300, LOC_Os05g02410, LOC_Os06g48510, LOC_Os06g07860, LOC_Os02g21500, LOC_Os07g17490, LOC_Os04g37940, LOC_Os03g12790, LOC_Os01g61170, LOC_Os11g37010, LOC_Os04g28060, LOC_Os08g41910, LOC_Os01g10200, LOC_Os12g09600, LOC_Os06g11420, LOC_Os11g08060, LOC_Os01g12220, LOC_Os04g12000,
LOC_Os06g20440, LOC_Os06g17050, LOC_Os07g41420, LOC_Os01g55730, LOC_Os03g26080, LOC_Os06g43250, LOC_Os01g21585, LOC_Os03g27560, LOC_Os09g26900, LOC_Os02g51400, LOC_Os02g21050, LOC_Os11g26160, LOC_Os09g07040, LOC_Os09g07110, LOC_Os06g40360, LOC_Os10g40900, LOC_Os11g40140, LOC_Os02g31874, LOC_Os10g10214, LOC_Os12g10640, LOC_Os03g42360, LOC_Os05g38490, LOC_Os03g36419, LOC_Os04g26090, LOC_Os07g37820,
LOC_Os01g25890, LOC_Os01g01590, LOC_Os10g25300, LOC_Os04g42200, LOC_Os03g31790, LOC_Os01g62640, LOC_Os08g34249, LOC_Os05g08040, LOC_Os10g27180, LOC_Os11g19540, LOC_Os03g11650, LOC_Os09g19700, LOC_Os04g22330, LOC_Os07g40750, LOC_Os08g05950, LOC_Os06g50450, LOC_Os06g49350, LOC_Os03g36239, LOC_Os09g14740, LOC_Os03g59310, LOC_Os12g33070, LOC_Os06g34070, LOC_Os03g49650, LOC_Os02g37760, LOC_Os06g48350,
LOC_Os09g33830, LOC_Os03g47930, LOC_Os05g43590, LOC_Os03g53920, LOC_Os10g18520, LOC_Os03g46420, LOC_Os02g41980, LOC_Os07g48480, LOC_Os04g12790, LOC_Os06g07580, LOC_Os06g08760, LOC_Os01g68450, LOC_Os11g35420, LOC_Os06g39550, LOC_Os12g37710, LOC_Os03g60780, LOC_Os12g22160, LOC_Os09g35670, LOC_Os01g25240, LOC_Os03g52400, LOC_Os08g39060, LOC_Os02g09690, LOC_Os04g53670, LOC_Os11g25530, LOC_Os03g25450,
LOC_Os03g34040, LOC_Os10g22450, LOC_Os07g33050, LOC_Os10g21479, LOC_Os05g36320, LOC_Os05g40820, LOC_Os12g41880, LOC_Os02g57270, LOC_Os11g08240, LOC_Os02g35150, LOC_Os04g15790, LOC_Os02g17880, LOC_Os06g36710, LOC_Os02g54860, LOC_Os08g22200, LOC_Os09g34000, LOC_Os03g53720, LOC_Os07g09450, LOC_Os05g43050, LOC_Os03g01016, LOC_Os04g58600, LOC_Os05g48800, LOC_Os12g32800, LOC_Os01g74500, LOC_Os03g48980,
LOC_Os03g10120, LOC_Os07g29320, LOC_Os02g49680, LOC_Os07g47670, LOC_Os08g05810, LOC_Os09g33790, LOC_Os01g09670, LOC_Os01g20190, LOC_Os12g04880, LOC_Os03g46610, LOC_Os10g30580, LOC_Os01g01930, LOC_Os08g28870, LOC_Os03g55014, LOC_Os08g06560, LOC_Os02g02990, LOC_Os08g03990, LOC_Os01g47480, LOC_Os01g61530, LOC_Os07g46450, LOC_Os01g68700, LOC_Os03g58740, LOC_Os01g68320, LOC_Os06g01690, LOC_Os11g28150,
LOC_Os11g05400, LOC_Os11g28210, LOC_Os02g01810, LOC_Os03g01860, LOC_Os01g61690, LOC_Os08g16840, LOC_Os09g15320, LOC_Os03g62410, LOC_Os04g25840, LOC_Os10g41810, LOC_Os03g52794, LOC_Os10g36320, LOC_Os05g02560, LOC_Os10g27060, LOC_Os03g13960, LOC_Os10g32690, LOC_Os05g38700, LOC_Os04g53550, LOC_Os12g42010, LOC_Os08g42390, LOC_Os01g12304, LOC_Os01g16910, LOC_Os07g48610, LOC_Os03g61970, LOC_Os12g06190,
LOC_Os12g24250, LOC_Os06g12780, LOC_Os04g25660, LOC_Os02g03540, LOC_Os05g44950, LOC_Os08g23730, LOC_Os03g02420, LOC_Os12g12360, LOC_Os02g42700, LOC_Os06g51500, LOC_Os02g55160, LOC_Os03g62420, LOC_Os09g20670, LOC_Os02g32570, LOC_Os03g63380, LOC_Os12g43820, LOC_Os04g16230, LOC_Os06g40600, LOC_Os05g39260, LOC_Os01g53820, LOC_Os09g24320, LOC_Os11g32990, LOC_Os04g33300, LOC_Os08g39480, LOC_Os01g62480,
LOC_Os02g34210, LOC_Os06g40760, LOC_Os08g06160, LOC_Os11g16420, LOC_Os06g02160, LOC_Os11g17360, LOC_Os01g65340, LOC_Os12g18630, LOC_Os12g21500, LOC_Os01g67540, LOC_Os08g31180, LOC_Os01g10340, LOC_Os08g41690, LOC_Os02g21580, LOC_Os02g14620, LOC_Os10g39900, LOC_Os03g62210, LOC_Os01g72660, LOC_Os01g11920, LOC_Os04g15000, LOC_Os02g42330, LOC_Os02g01720, LOC_Os03g18100, LOC_Os11g08940, LOC_Os03g56300,
LOC_Os02g56980, LOC_Os11g08420, LOC_Os04g18400, LOC_Os02g26140, LOC_Os01g14000, LOC_Os02g27450, LOC_Os03g29910, LOC_Os05g38650, LOC_Os12g40970, LOC_Os03g44780, LOC_Os05g38360, LOC_Os03g11990, LOC_Os02g03150, LOC_Os11g07010, LOC_Os02g16080, LOC_Os01g16020, LOC_Os01g10780, LOC_Os07g33240, LOC_Os01g56140, LOC_Os05g34300, LOC_Os01g28920, LOC_Os07g46720, LOC_Os01g70820, LOC_Os10g36070, LOC_Os05g32220,
LOC_Os10g42060, LOC_Os02g09810, LOC_Os02g28700, LOC_Os02g20729, LOC_Os06g02510, LOC_Os07g02030, LOC_Os08g32260, LOC_Os08g41540, LOC_Os07g31340, LOC_Os04g52700, LOC_Os01g72205, LOC_Os07g01260, LOC_Os11g31200, LOC_Os03g11980, LOC_Os07g46620, LOC_Os05g03510, LOC_Os11g14500, LOC_Os03g06760, LOC_Os06g01810, LOC_Os04g20590, LOC_Os09g37680, LOC_Os06g07270, LOC_Os01g02860, LOC_Os11g26150, LOC_Os02g58800,
LOC_Os02g31830, LOC_Os10g31900, LOC_Os05g23030, LOC_Os02g32630, LOC_Os02g02690, LOC_Os07g30220, LOC_Os03g05750, LOC_Os06g09050, LOC_Os12g09280, LOC_Os01g68810, LOC_Os11g25400, LOC_Os02g54410, LOC_Os01g39250, LOC_Os07g42670, LOC_Os02g54720, LOC_Os06g07460, LOC_Os06g39000, LOC_Os06g48280, LOC_Os08g31210, LOC_Os11g40790, LOC_Os08g15600, LOC_Os01g46650, LOC_Os02g32460, LOC_Os01g38620, LOC_Os04g14350,
LOC_Os10g23080, LOC_Os12g42230, LOC_Os10g04530, LOC_Os01g54250, LOC_Os12g39990, LOC_Os05g14230, LOC_Os02g32615, LOC_Os01g58100, LOC_Os03g50220, LOC_Os12g38540, LOC_Os08g42560, LOC_Os08g20492, LOC_Os07g26240, LOC_Os10g09550, LOC_Os09g29760, LOC_Os08g06460, LOC_Os09g38600, LOC_Os12g05660, LOC_Os11g30450, LOC_Os07g14750, LOC_Os04g50750, LOC_Os08g17770, LOC_Os10g28130, LOC_Os05g08414, LOC_Os09g25580,
LOC_Os11g34220, LOC_Os03g10930, LOC_Os02g19050, LOC_Os03g39170, LOC_Os06g07960, LOC_Os01g72930, LOC_Os11g13840, LOC_Os09g03830, LOC_Os01g09760, LOC_Os03g48830, LOC_Os06g08380, LOC_Os02g14730, LOC_Os07g02540, LOC_Os08g19850, LOC_Os02g08120, LOC_Os05g46300, LOC_Os02g34960, LOC_Os06g40740, LOC_Os01g33869, LOC_Os05g02400, LOC_Os08g13480, LOC_Os08g20720, LOC_Os02g27910, LOC_Os09g25600, LOC_Os03g60260,
LOC_Os06g47560, LOC_Os05g31420, LOC_Os09g29170, LOC_Os01g03160, LOC_Os03g15380, LOC_Os03g17450, LOC_Os04g29380, LOC_Os03g62100, LOC_Os07g41080, LOC_Os08g09900, LOC_Os02g15370, LOC_Os09g18010, LOC_Os07g07240, LOC_Os02g20870, LOC_Os08g35500, LOC_Os08g39030, LOC_Os02g37830, LOC_Os02g35600, LOC_Os06g47210, LOC_Os07g36810, LOC_Os03g26800, LOC_Os03g48960, LOC_Os09g34300, LOC_Os01g24720, LOC_Os08g12140,
LOC_Os01g11980, LOC_Os04g18790, LOC_Os01g10480, LOC_Os03g01210, LOC_Os01g15300, LOC_Os07g13319, LOC_Os03g24170, LOC_Os04g51990, LOC_Os01g31480, LOC_Os08g31000, LOC_Os01g58220, LOC_Os03g05430, LOC_Os01g44330, LOC_Os10g34310, LOC_Os09g36970, LOC_Os06g02100, LOC_Os01g10000, LOC_Os08g39600, LOC_Os06g09060, LOC_Os04g34180, LOC_Os03g56241, LOC_Os04g16670, LOC_Os07g32900, LOC_Os09g02070, LOC_Os12g02950,
LOC_Os01g45850, LOC_Os02g10630, LOC_Os11g30000, LOC_Os12g34360, LOC_Os01g43500, LOC_Os01g73210, LOC_Os02g22460, LOC_Os01g70290, LOC_Os02g01110, LOC_Os02g33000, LOC_Os10g36090, LOC_Os06g01960, LOC_Os09g20530, LOC_Os01g73790, LOC_Os12g16680, LOC_Os11g35830, LOC_Os10g17050, LOC_Os10g01540, LOC_Os10g34710, LOC_Os11g27720, LOC_Os03g31700, LOC_Os07g11110, LOC_Os10g39880, LOC_Os06g41800, LOC_Os02g39380,
LOC_Os03g32526, LOC_Os12g32210, LOC_Os08g25780, LOC_Os04g40380, LOC_Os10g30550, LOC_Os08g41810, LOC_Os05g47890, LOC_Os04g42010, LOC_Os04g16690, LOC_Os03g38500, LOC_Os03g06160, LOC_Os10g01300, LOC_Os03g26310, LOC_Os06g20130, LOC_Os11g18910, LOC_Os04g42990, LOC_Os03g15590, LOC_Os03g07840, LOC_Os01g16110, LOC_Os02g15130, LOC_Os01g50730, LOC_Os06g02110, LOC_Os04g31960, LOC_Os03g16870, LOC_Os12g38130,
LOC_Os04g50990, LOC_Os08g10400, LOC_Os08g11650, LOC_Os09g36619, LOC_Os05g48410, LOC_Os02g05070, LOC_Os03g37760, LOC_Os07g08030, LOC_Os01g41410, LOC_Os08g30830, LOC_Os08g03579, LOC_Os04g48240, LOC_Os05g36030, LOC_Os03g06980, LOC_Os09g32169, LOC_Os04g51009, LOC_Os09g36200, LOC_Os02g01350, LOC_Os07g48790, LOC_Os03g24180, LOC_Os09g32430, LOC_Os10g02830, LOC_Os10g31970, LOC_Os08g41420, LOC_Os06g23380,
LOC_Os11g32870, LOC_Os04g16190, LOC_Os07g33954, LOC_Os12g07810, LOC_Os12g35490, LOC_Os06g33980, LOC_Os07g23510, LOC_Os12g04840, LOC_Os01g70080, LOC_Os06g44760, LOC_Os12g36810, LOC_Os01g14320, LOC_Os05g48520, LOC_Os03g11040, LOC_Os07g07500, LOC_Os03g21490, LOC_Os07g42960, LOC_Os06g10920, LOC_Os07g09710, LOC_Os01g54820, LOC_Os11g36800, LOC_Os03g11400, LOC_Os08g06050, LOC_Os09g29350, LOC_Os06g49150,
LOC_Os10g29130, LOC_Os09g35960, LOC_Os02g44124, LOC_Os07g43604, LOC_Os05g11750, LOC_Os04g42270, LOC_Os04g57804, LOC_Os12g29560, LOC_Os11g34660, LOC_Os01g32560, LOC_Os08g02904, LOC_Os03g03000, LOC_Os06g44210, LOC_Os08g05460, LOC_Os10g24880, LOC_Os09g29630, LOC_Os01g49180, LOC_Os11g37680, LOC_Os07g04180, LOC_Os01g61335, LOC_Os10g42404, LOC_Os05g33514, LOC_Os01g49790, LOC_Os09g11970, LOC_Os01g32460,
LOC_Os09g32095, LOC_Os06g43680, LOC_Os06g22520, LOC_Os05g11710, LOC_Os07g33520, LOC_Os07g39800, LOC_Os01g66340, LOC_Os12g37660, LOC_Os06g42710, LOC_Os09g09380, LOC_Os05g05520, LOC_Os07g02400, LOC_Os07g44360, LOC_Os10g02980, LOC_Os08g31080, LOC_Os05g50650, LOC_Os04g25080, LOC_Os07g46420, LOC_Os06g16290, LOC_Os07g42560, LOC_Os04g08530, LOC_Os11g06680, LOC_Os04g53994, LOC_Os05g08410, LOC_Os04g13450,
LOC_Os03g26760, LOC_Os07g46300, LOC_Os07g29140, LOC_Os03g11180, LOC_Os12g27280, LOC_Os01g64900, LOC_Os09g39390, LOC_Os07g19190, LOC_Os03g22180, LOC_Os03g13770, LOC_Os10g10140, LOC_Os07g25710, LOC_Os10g33874, LOC_Os02g57670, LOC_Os03g01222, LOC_Os07g18140, LOC_Os07g26840, LOC_Os01g21850, LOC_Os04g52790, LOC_Os11g45290, LOC_Os05g50690, LOC_Os09g06900, LOC_Os03g36730, LOC_Os05g06014, LOC_Os02g58630,
LOC_Os03g47240, LOC_Os07g09580, LOC_Os08g43640, LOC_Os01g10820, LOC_Os11g39390, LOC_Os06g12300, LOC_Os03g58640, LOC_Os01g01510, LOC_Os03g43900, LOC_Os02g55110, LOC_Os01g09560, LOC_Os04g35290, LOC_Os02g43310, LOC_Os04g38980, LOC_Os04g49920, LOC_Os08g37250, LOC_Os12g14460, LOC_Os11g32580, LOC_Os02g53110, LOC_Os03g61510, LOC_Os12g13460, LOC_Os12g01240, LOC_Os09g38400, LOC_Os05g14310, LOC_Os04g55130,
LOC_Os09g27270, LOC_Os05g40490, LOC_Os06g50630, LOC_Os07g05930, LOC_Os07g08410, LOC_Os04g49520, LOC_Os12g08390, LOC_Os03g26440, LOC_Os09g25370, LOC_Os05g28930, LOC_Os12g14120, LOC_Os09g23360, LOC_Os04g34930, LOC_Os05g38210, LOC_Os11g01010, LOC_Os01g58550, LOC_Os08g38000, LOC_Os09g20840, LOC_Os02g30630, LOC_Os04g45240, LOC_Os04g57790, LOC_Os11g33170, LOC_Os02g06810, LOC_Os09g19640, LOC_Os11g20600,
LOC_Os05g38520, LOC_Os02g04490, LOC_Os02g12580, LOC_Os04g23849, LOC_Os12g18210, LOC_Os01g59520, LOC_Os02g05020, LOC_Os05g11240, LOC_Os09g30466, LOC_Os09g39034, LOC_Os02g51840, LOC_Os07g17390, LOC_Os04g32510, LOC_Os05g42230, LOC_Os02g27760, LOC_Os05g01890, LOC_Os06g45360, LOC_Os10g25260, LOC_Os04g34100, LOC_Os03g54930, LOC_Os07g16330, LOC_Os01g58980, LOC_Os03g42900, LOC_Os01g53100, LOC_Os12g02790,
LOC_Os07g28290, LOC_Os02g48880, LOC_Os01g18700, LOC_Os09g09210, LOC_Os02g09359, LOC_Os01g41210, LOC_Os04g01240, LOC_Os09g30090, LOC_Os03g51670, LOC_Os03g56390, LOC_Os03g58810, LOC_Os04g59360, LOC_Os08g31810, LOC_Os03g48370, LOC_Os02g43130, LOC_Os10g34810, LOC_Os12g19285, LOC_Os05g08400, LOC_Os08g10570, LOC_Os11g33270, LOC_Os02g03810, LOC_Os07g10720, LOC_Os10g28430, LOC_Os02g18800, LOC_Os11g46180,
LOC_Os03g49290, LOC_Os04g44810, LOC_Os07g01850, LOC_Os07g32839, LOC_Os05g05720, LOC_Os12g31790, LOC_Os07g06760, LOC_Os09g10250, LOC_Os09g38759, LOC_Os03g10230, LOC_Os02g02750, LOC_Os11g26420, LOC_Os06g36930, LOC_Os04g30230, LOC_Os07g26720, LOC_Os07g02960, LOC_Os05g10360, LOC_Os03g04390, LOC_Os06g39906, LOC_Os02g45580, LOC_Os01g66400, LOC_Os06g30760, LOC_Os06g50780, LOC_Os03g62780, LOC_Os02g40430,
LOC_Os10g42610, LOC_Os10g30270, LOC_Os10g30930, LOC_Os10g28280, LOC_Os07g02390, LOC_Os05g41440, LOC_Os02g39500, LOC_Os06g34840, LOC_Os01g43880, LOC_Os03g50010, LOC_Os01g42950, LOC_Os07g39660, LOC_Os11g20010, LOC_Os02g57430, LOC_Os02g09100, LOC_Os08g20610, LOC_Os12g07990, LOC_Os12g42260, LOC_Os05g25460, LOC_Os03g24890, LOC_Os01g26070, LOC_Os11g20500, LOC_Os01g58990, LOC_Os03g27710, LOC_Os01g39136,
LOC_Os06g23750, LOC_Os04g57970, LOC_Os03g53430, LOC_Os01g34900, LOC_Os02g18490, LOC_Os05g43460, LOC_Os03g21070, LOC_Os02g57340, LOC_Os07g17460, LOC_Os10g33980, LOC_Os01g62760, LOC_Os04g23210, LOC_Os01g40820, LOC_Os04g10140, LOC_Os04g39000, LOC_Os10g37520, LOC_Os04g09330, LOC_Os03g12900, LOC_Os05g09000, LOC_Os04g11470, LOC_Os06g50460, LOC_Os09g19950, LOC_Os02g38680, LOC_Os07g36910, LOC_Os05g33050,
LOC_Os03g52594, LOC_Os02g49130, LOC_Os07g06450, LOC_Os10g42500, LOC_Os04g47140, LOC_Os03g50780, LOC_Os08g06070, LOC_Os09g20560, LOC_Os03g15200, LOC_Os04g10360, LOC_Os05g35900, LOC_Os07g34006, LOC_Os06g17130, LOC_Os12g13110, LOC_Os02g22070, LOC_Os02g33980, LOC_Os12g39950, LOC_Os07g01930, LOC_Os08g23090, LOC_Os09g09960, LOC_Os12g35360, LOC_Os08g07640, LOC_Os02g01740, LOC_Os06g42310, LOC_Os11g38150,
LOC_Os08g03640, LOC_Os11g04440, LOC_Os02g27730, LOC_Os08g27150, LOC_Os05g23300, LOC_Os11g22280, LOC_Os05g42980, LOC_Os05g42120, LOC_Os11g15610, LOC_Os12g11520, LOC_Os03g12520, LOC_Os05g31390, LOC_Os04g10780, LOC_Os03g62490, LOC_Os05g03210, LOC_Os04g28170, LOC_Os11g32620, LOC_Os01g41600, LOC_Os08g03450, LOC_Os02g30624, LOC_Os11g06580, LOC_Os10g40190, LOC_Os09g29150, LOC_Os12g37110, LOC_Os07g10180,
LOC_Os01g40830, LOC_Os02g05780, LOC_Os04g58055, LOC_Os04g49530, ChrSy.fgenesh.gene.80, LOC_Os12g04160, LOC_Os06g22440, LOC_Os08g19170, LOC_Os10g13380, LOC_Os07g38670, LOC_Os11g22760, LOC_Os03g48840, LOC_Os01g18130, LOC_Os07g10830, LOC_Os03g56800, LOC_Os07g17520, LOC_Os07g04700, LOC_Os07g03180, LOC_Os01g17065, LOC_Os04g57780, LOC_Os06g04490, LOC_Os05g32310, LOC_Os03g53440, ChrSy.fgenesh.gene.74, LOC_Os06g07710,
LOC_Os08g18860, LOC_Os01g12610, LOC_Os07g06460, LOC_Os04g45650, LOC_Os04g41300, LOC_Os09g38500, LOC_Os04g45360, LOC_Os07g45300, LOC_Os04g52650, LOC_Os08g06810, LOC_Os01g11780, LOC_Os01g60790, LOC_Os05g07050, LOC_Os11g18890, LOC_Os03g18360, LOC_Os05g20129, LOC_Os03g33509, LOC_Os01g59710, LOC_Os06g29700, LOC_Os04g29050, LOC_Os01g28910, LOC_Os10g23100, LOC_Os08g22840, LOC_Os01g36720, LOC_Os04g30470,
LOC_Os04g43550, LOC_Os05g09290, LOC_Os05g41790, LOC_Os03g39740, LOC_Os02g56360, LOC_Os04g39520, LOC_Os07g14620, LOC_Os01g64380, LOC_Os06g47290, LOC_Os06g34810, LOC_Os06g49505, LOC_Os03g43580, LOC_Os05g11360, LOC_Os05g01880, LOC_Os06g22140, LOC_Os11g12800, LOC_Os07g05580, LOC_Os09g21150, LOC_Os09g33992, LOC_Os05g42110, LOC_Os06g09380, LOC_Os03g07260, LOC_Os07g32890, LOC_Os11g38930, LOC_Os05g05320,
LOC_Os12g10810, LOC_Os07g18130, LOC_Os12g07010, LOC_Os06g31210, LOC_Os01g69090, LOC_Os02g47130, LOC_Os11g08230, LOC_Os03g15120, LOC_Os02g37220, LOC_Os04g56654, LOC_Os07g06610, LOC_Os04g33460, LOC_Os12g07240, LOC_Os07g02950, LOC_Os08g06344, LOC_Os12g03790, LOC_Os07g14630, LOC_Os03g46930, LOC_Os09g29750, LOC_Os12g40130, LOC_Os05g05210, LOC_Os03g21520, LOC_Os02g04420, LOC_Os03g24880, LOC_Os02g04430,
LOC_Os03g24184, LOC_Os03g18340, LOC_Os04g01570, LOC_Os04g34984, LOC_Os03g01910, LOC_Os11g02030, LOC_Os02g22520, LOC_Os02g56990, LOC_Os10g28260, LOC_Os12g36180, LOC_Os01g31124, LOC_Os09g12615, LOC_Os10g19150, LOC_Os08g03550, LOC_Os06g09930, LOC_Os02g26580, LOC_Os08g14310, LOC_Os02g20880, LOC_Os10g31520, LOC_Os08g34258, LOC_Os11g40480, LOC_Os01g43860, LOC_Os11g32040, LOC_Os05g48020, LOC_Os08g29550,
LOC_Os02g17650, LOC_Os11g24360, LOC_Os07g25430, LOC_Os03g47980, LOC_Os04g58780, LOC_Os01g56590, LOC_Os07g39110, LOC_Os03g46910, LOC_Os03g41932, LOC_Os07g33280, LOC_Os01g58350, LOC_Os09g20390, LOC_Os01g52200, LOC_Os07g19390, LOC_Os01g54610, LOC_Os10g26950, LOC_Os02g56540, LOC_Os05g38870, LOC_Os05g34530, LOC_Os03g17440, LOC_Os03g03390, LOC_Os08g24050, LOC_Os09g01680, LOC_Os03g63690, LOC_Os02g55090,
LOC_Os12g09290, LOC_Os02g15360, LOC_Os12g35390, LOC_Os02g55120, LOC_Os10g38820, LOC_Os01g07050, LOC_Os03g07850, LOC_Os10g25200, LOC_Os02g54200, LOC_Os08g06220, LOC_Os02g02740, LOC_Os10g09190, LOC_Os12g31800, LOC_Os05g23398, LOC_Os07g32530, LOC_Os02g40880, LOC_Os04g59400, LOC_Os12g05394, LOC_Os02g35315, LOC_Os04g23710, LOC_Os09g08330, LOC_Os08g07490, LOC_Os03g29740, LOC_Os05g42240, LOC_Os12g04860,
LOC_Os03g16874, LOC_Os12g27080, LOC_Os04g48720, LOC_Os01g72590, LOC_Os10g34180, LOC_Os02g01332, LOC_Os06g05980, LOC_Os11g40230, LOC_Os06g10400, LOC_Os01g42080, LOC_Os02g08200, LOC_Os03g37460, LOC_Os09g14050, LOC_Os03g27280, LOC_Os03g40300, LOC_Os05g13340, LOC_Os01g24930, LOC_Os11g01720, LOC_Os01g13670, LOC_Os01g52780, LOC_Os10g21170, LOC_Os09g29370, LOC_Os06g25940, LOC_Os11g18630, LOC_Os11g06670,
LOC_Os02g58510, LOC_Os11g02510, LOC_Os03g09830, LOC_Os01g56120, LOC_Os05g38219, LOC_Os01g71660, LOC_Os05g39910, LOC_Os01g10790, LOC_Os09g20790, LOC_Os03g08810, LOC_Os06g20500, LOC_Os03g08140, LOC_Os07g36420, LOC_Os01g25610, LOC_Os08g03710, LOC_Os05g45350, LOC_Os08g36700, LOC_Os12g32950, LOC_Os03g25080, LOC_Os03g33230, LOC_Os02g34950, LOC_Os08g23420, LOC_Os01g67570, LOC_Os02g09290, LOC_Os07g43140,
LOC_Os02g01410, LOC_Os04g56350, LOC_Os02g02390, LOC_Os05g25030, LOC_Os07g40760, LOC_Os05g41570, LOC_Os02g06830, LOC_Os05g46200, LOC_Os11g01250, LOC_Os05g14990, LOC_Os03g37030, LOC_Os05g01680, LOC_Os04g40740, LOC_Os06g09400, LOC_Os06g50130, LOC_Os04g31190, LOC_Os08g13400, LOC_Os10g30960, LOC_Os11g34330, LOC_Os11g40740, LOC_Os06g36080, LOC_Os02g06440, LOC_Os04g51630, LOC_Os02g02850, LOC_Os04g44270,
LOC_Os12g11840, LOC_Os09g02830, LOC_Os11g32090, LOC_Os05g02230, LOC_Os02g09440, LOC_Os05g22370, LOC_Os09g36530, LOC_Os07g15580, LOC_Os05g05200, LOC_Os02g28860, LOC_Os02g57290, LOC_Os06g49440, LOC_Os02g32440, LOC_Os11g18780, LOC_Os05g07000, LOC_Os01g39150, LOC_Os06g47850, LOC_Os02g12330, LOC_Os10g27190, LOC_Os04g51360, LOC_Os05g40300, LOC_Os10g28160, LOC_Os06g13220, LOC_Os08g26860, LOC_Os12g37090,
LOC_Os06g16040, LOC_Os02g20830, LOC_Os02g02730, LOC_Os01g28950, LOC_Os03g16440, LOC_Os09g36960, LOC_Os07g49150, LOC_Os06g24460, LOC_Os02g57210

Targets with a motif in a conserved element (2771):
ChrSy.fgenesh.gene.28, ChrSy.fgenesh.gene.8, ChrUn.fgenesh.gene.27, ChrUn.fgenesh.gene.68, ChrUn.fgenesh.gene.73, ChrUn.fgenesh.gene.83, ChrUn.fgenesh.gene.86, ChrUn.fgenesh.gene.94, LOC_Os01g01030, LOC_Os01g01110, LOC_Os01g01500, LOC_Os01g01760, LOC_Os01g03020, LOC_Os01g03070, LOC_Os01g03510, LOC_Os01g03630, LOC_Os01g03650, LOC_Os01g03660, LOC_Os01g03940, LOC_Os01g03970, LOC_Os01g04020, LOC_Os01g04230, LOC_Os01g04320, LOC_Os01g04600, LOC_Os01g04630,
LOC_Os01g04730, LOC_Os01g04860, LOC_Os01g05140, LOC_Os01g05550, LOC_Os01g05694, LOC_Os01g05800, LOC_Os01g05850, LOC_Os01g05860, LOC_Os01g06000, LOC_Os01g06550, LOC_Os01g07000, LOC_Os01g07080, LOC_Os01g07320, LOC_Os01g07340, LOC_Os01g07350, LOC_Os01g07430, LOC_Os01g07490, LOC_Os01g07610, LOC_Os01g07870, LOC_Os01g07880, LOC_Os01g08150, LOC_Os01g08200, LOC_Os01g08310, LOC_Os01g08510, LOC_Os01g08580

Regulon: LOC_Os11g13840 targets
Family: ERF
